Organism: Sunxiuqinia dokdonensis. Proteins placed by automatic annotation (unreviewed entries).

Member: phosphatidylglycerol--prolipoprotein diacylglyceryl transferase (EC 2.5.1.145). Genes: lgt (NC99_13400, A0A0L8VBL9)
  L-cysteinyl-[prolipoprotein] + a 1,2-diacyl-sn-glycero-3-phospho-(1'-sn-glycerol) = an S-1,2-diacyl-sn-glyceryl-L-cysteinyl-[prolipoprotein] + sn-glycerol 1-phosphate + H(+) [RHEA:56712]

Pathway: lipoprotein biosynthesis (diacylglyceryl transfer) (protein modification) in Sunxiuqinia dokdonensis.
